CRC targets
Arabidopsis thaliana, PlantRegMap

Transcription factor gene: AT1G69180

Targets from ChIP-seq or literature (1):
AG
